Organism: Lupinus albus
Source: MapMan bin assignment (PLAZA 5.0)

Core components (28):
Lalb_Chr16g0383921, Lalb_Chr14g0372341, Lalb_Chr02g0142401, Lalb_Chr12g0210141, Lalb_Chr02g0148861, Lalb_Chr11g0064431, Lalb_Chr01g0011141, Lalb_Chr07g0194591, Lalb_Chr01g0019851, Lalb_Chr21g0312001, Lalb_Chr23g0264911, Lalb_Chr08g0243171, Lalb_Chr10g0091841, Lalb_Chr24g0399931, Lalb_Chr09g0327761, Lalb_Chr13g0290921, Lalb_Chr11g0064441, Lalb_Chr14g0367051, Lalb_Chr22g0352251, Lalb_Chr22g0352261, Lalb_Chr02g0150091, Lalb_Chr24g0399941, Lalb_Chr13g0290971, Lalb_Chr22g0356651, Lalb_Chr02g0150081,
Lalb_Chr08g0235411, Lalb_Chr24g0396931, Lalb_Chr21g0311001

Associated factors (41):
Lalb_Chr25g0286101, Lalb_Chr12g0207721, Lalb_Chr04g0263321, Lalb_Chr18g0059911, Lalb_Chr23g0265231, Lalb_Chr12g0195901, Lalb_Chr11g0063291, Lalb_Chr07g0190391, Lalb_Chr15g0085751, Lalb_Chr25g0286121, Lalb_Chr22g0351991, Lalb_Chr20g0117341, Lalb_Chr11g0074361, Lalb_Chr20g0109411, Lalb_Chr12g0200001, Lalb_Chr20g0109391, Lalb_Chr25g0286111, Lalb_Chr03g0031001, Lalb_Chr03g0030991, Lalb_Chr24g0396611, Lalb_Chr01g0016731, Lalb_Chr20g0109401, Lalb_Chr03g0043251, Lalb_Chr17g0345631, Lalb_Chr18g0054211,
Lalb_Chr23g0267951, Lalb_Chr08g0232471, Lalb_Chr20g0109381, Lalb_Chr20g0122251, Lalb_Chr03g0030881, Lalb_Chr25g0281131, Lalb_Chr15g0090101, Lalb_Chr19g0124581, Lalb_Chr10g0103791, Lalb_Chr23g0276931, Lalb_Chr25g0286081, Lalb_Chr14g0372631, Lalb_Chr23g0276431, Lalb_Chr19g0133981, Lalb_Chr01g0023061, Lalb_Chr01g0006691

MapMan bin: Chromatin organisation > post-translational histone modification > PRC1 bifunctional histone ubiquitination and methylation reader complex
Identifier: 12.3.6
Parent bin: Chromatin organisation > post-translational histone modification
Child terms with annotated genes: Chromatin organisation > post-translational histone modification > PRC1 bifunctional histone ubiquitination and methylation reader complex > core components (28); Chromatin organisation > post-translational histone modification > PRC1 bifunctional histone ubiquitination and methylation reader complex > associated factors (41)
